Pathway: Folate biosynthesis - Saltatorellus ferox Poly30
KEGG pathway sfeo00790
Organism: Saltatorellus ferox Poly30
The steps and any description are KEGG's general ones. This genome's genes are matched to them by orthology.
Only part of this genome's gene assignments is listed here.
Class: Metabolism > Metabolism of cofactors and vitamins

## Reactions
- GTP => 2,5-Diamino-6-(5-phospho-D-ribosylamino)pyrimidin-4(3H)-one. GTP + 4 H2O <=> Formate + 2,5-Diamino-6-(5-phospho-D-ribosylamino)pyrimidin-4(3H)-one + 2 Orthophosphate (R00425, EC 3.5.4.25). Catalysed by 3,4-dihydroxy 2-butanone 4-phosphate synthase / GTP cyclohydrolase II: ribBA (Poly30_05760).
- 7-Carboxy-7-carbaguanine => 7-Cyano-7-carbaguanine. 2 ATP + Ammonia + 7-Carboxy-7-carbaguanine <=> 2 AMP + 2 Diphosphate + 7-Cyano-7-carbaguanine (R09978, EC 6.3.4.20). Catalysed by 7-cyano-7-deazaguanine synthase: queC (Poly30_16930).
- Precursor Z => Molybdopterin. Precursor Z + 2 Thiocarboxy-[sulfur-carrier protein] <=> Molybdopterin + 2 Sulfur-carrier protein (R09395, EC 2.8.1.12). Catalysed by MoaE-MoaD fusion protein: moaE1 (Poly30_25420).
